Organism: Solanum lycopersicum
Source: MapMan bin assignment (MapMan store resource 539)

Component PAP1/TAC3 (1):
LOC101246046

Component PAP10/TrxZ (1):
CITRX

Component PAP11/MURE (1):
- LOC101055537 (Hop-interacting protein THI138)

Component PAP12/TAC7 (1):
LOC101262600

Component FLN2 (1):
LOC101263810

Component PAP2/TAC2 (1):
LOC101262199

Component PAP3/TAC10 (1):
- CIP5 (CONSTANS interacting protein 5)

Component PAP4/FSD3 (2):
- FESOD (iron superoxide dismutase)
- LOC101256231 (superoxide dismutase [Fe] 3, chloroplastic)

Component PAP5/TAC12 (1):
LOC101055518

Component PAP6/FLN1 (1):
LOC101259968

Lysine N-methyltransferase component PAP7/TAC14 (1):
LOC101252349

Component PAP8/TAC6 (1):
- LOC101249346 (PLASTID TRANSCRIPTIONALLY ACTIVE protein 6, chloroplastic)

Component PAP9/FSD2 (2):
FESOD, LOC101248277

MapMan bin: RNA biosynthesis > organelle machinery > RNA polymerase activities > plastid-encoded RNA polymerase (PEP) complex > essential co-factor components
Identifier: 15.6.1.2.2
Parent bin: RNA biosynthesis > organelle machinery > RNA polymerase activities > plastid-encoded RNA polymerase (PEP) complex
Child terms with annotated genes: RNA biosynthesis > organelle machinery > RNA polymerase activities > plastid-encoded RNA polymerase (PEP) complex > essential co-factor components > component PAP1/TAC3 (1); RNA biosynthesis > organelle machinery > RNA polymerase activities > plastid-encoded RNA polymerase (PEP) complex > essential co-factor components > component PAP10/TrxZ (1); RNA biosynthesis > organelle machinery > RNA polymerase activities > plastid-encoded RNA polymerase (PEP) complex > essential co-factor components > component PAP11/MURE (1); RNA biosynthesis > organelle machinery > RNA polymerase activities > plastid-encoded RNA polymerase (PEP) complex > essential co-factor components > component PAP12/TAC7 (1); RNA biosynthesis > organelle machinery > RNA polymerase activities > plastid-encoded RNA polymerase (PEP) complex > essential co-factor components > component FLN2 (1); RNA biosynthesis > organelle machinery > RNA polymerase activities > plastid-encoded RNA polymerase (PEP) complex > essential co-factor components > component PAP2/TAC2 (1); RNA biosynthesis > organelle machinery > RNA polymerase activities > plastid-encoded RNA polymerase (PEP) complex > essential co-factor components > component PAP3/TAC10 (1); RNA biosynthesis > organelle machinery > RNA polymerase activities > plastid-encoded RNA polymerase (PEP) complex > essential co-factor components > component PAP4/FSD3 (2); RNA biosynthesis > organelle machinery > RNA polymerase activities > plastid-encoded RNA polymerase (PEP) complex > essential co-factor components > component PAP5/TAC12 (1); RNA biosynthesis > organelle machinery > RNA polymerase activities > plastid-encoded RNA polymerase (PEP) complex > essential co-factor components > component PAP6/FLN1 (1); RNA biosynthesis > organelle machinery > RNA polymerase activities > plastid-encoded RNA polymerase (PEP) complex > essential co-factor components > lysine N-methyltransferase component PAP7/TAC14 (1); RNA biosynthesis > organelle machinery > RNA polymerase activities > plastid-encoded RNA polymerase (PEP) complex > essential co-factor components > component PAP8/TAC6 (1); RNA biosynthesis > organelle machinery > RNA polymerase activities > plastid-encoded RNA polymerase (PEP) complex > essential co-factor components > component PAP9/FSD2 (2)
